# Ether lipid metabolism - Ahaetulla prasina (Asian vine snake)
KEGG pathway apri00565
Organism: Ahaetulla prasina (Asian vine snake) (Eukaryotes > Animals > Reptiles > Squamata)
The steps and any description are KEGG's general ones. This genome's genes are matched to them by orthology.
Class: Metabolism > Lipid metabolism

## Sulfoglycolipids biosynthesis, ceramide/1-alkyl-2-acylglycerol => sulfatide/seminolipid (module M00067, complete in this genome)
Step 1: N-Acylsphingosine => Galactosylceramide. UDP-alpha-D-galactose + N-Acylsphingosine <=> UDP + Galactosylceramide (R01500, EC 2.4.1.47). Catalysed by ceramide galactosyltransferase: UGT8 (131203332).
Step 2: Galactosylceramide => Sulfatide. 3'-Phosphoadenylyl sulfate + Galactosylceramide <=> Adenosine 3',5'-bisphosphate + Sulfatide (R04017, EC 2.8.2.11). Catalysed by galactosylceramide sulfotransferase: GAL3ST1 (131185508).
Step 3: New starting compound: 1-Alkyl-2-acylglycerol => Galactosyl-1-alkyl-2-acylglycerol. 1-Alkyl-2-acylglycerol + UDP-alpha-D-galactose <=> Galactosyl-1-alkyl-2-acylglycerol + UDP (R10804, EC 2.4.1.47). Catalysed by ceramide galactosyltransferase: UGT8.
Step 4: Galactosyl-1-alkyl-2-acylglycerol => Seminolipid. 3'-Phosphoadenylyl sulfate + Galactosyl-1-alkyl-2-acylglycerol <=> Adenosine 3',5'-bisphosphate + Seminolipid (R10805, EC 2.8.2.11). Catalysed by galactosylceramide sulfotransferase: GAL3ST1.

## Further reactions
  1-(1-Alkenyl)-sn-glycero-3-phosphocholine => sn-Glycero-3-phosphocholine. 1-(1-Alkenyl)-sn-glycero-3-phosphocholine + H2O <=> Aldehyde + sn-Glycero-3-phosphocholine (R02745, EC 3.3.2.2). Catalysed by alkenylglycerophosphocholine hydrolase: TMEM86A (131185621), TMEM86B (131198081).
  sn-Glycero-3-phosphoethanolamine => 1-(1-Alkenyl)-sn-glycero-3-phosphoethanolamine. 1-(1-Alkenyl)-sn-glycero-3-phosphoethanolamine + H2O <=> Aldehyde + sn-Glycero-3-phosphoethanolamine (R03415, EC 3.3.2.2). Catalysed by alkenylglycerophosphocholine hydrolase: TMEM86A, TMEM86B.
  1-(1-Alkenyl)-sn-glycero-3-phosphoethanolamine => O-1-Alk-1-enyl-2-acyl-sn-glycero-3-phosphoethanolamine. Acyl-CoA + 1-(1-Alkenyl)-sn-glycero-3-phosphoethanolamine <=> CoA + O-1-Alk-1-enyl-2-acyl-sn-glycero-3-phosphoethanolamine (R04413, EC 2.3.1.121). Catalysed by lysophospholipid acyltransferase: LPCAT4 (131197819).
  O-1-Alk-1-enyl-2-acyl-sn-glycero-3-phosphoethanolamine => 1-(1-Alkenyl)-sn-glycero-3-phosphoethanolamine. O-1-Alk-1-enyl-2-acyl-sn-glycero-3-phosphoethanolamine + H2O <=> 1-(1-Alkenyl)-sn-glycero-3-phosphoethanolamine + Carboxylate (R07379, EC 3.1.1.4). Catalysed by secretory phospholipase A2: PLA2G3 (131185511), PLA2G1B (131185845), 131186925, 131187196, 131187246, 131187248, PROCA1 (131188583), PLA2G12B (131200840), PLA2G12A (131203253); phospholipase B1, membrane-associated: PLB1 (131187823); cytosolic phospholipase A2: PLA2G4F (131187592), 131187593, 131187594, 131187595, 131187597, 131187598, 131187600, 131187646, 131187654, 131187661, PLA2G4A (131194107); HRAS-like suppressor 3: 131186572, 131186602, 131186684, 131201985.
  1-(1-Alkenyl)-sn-glycero-3-phosphoethanolamine => 1-(1-Alkenyl)-sn-glycerol. 1-(1-Alkenyl)-sn-glycero-3-phosphoethanolamine + H2O <=> 1-(1-Alkenyl)-sn-glycerol + Ethanolamine phosphate (R07380, EC 3.1.4.-). Catalysed by ectonucleotide pyrophosphatase/phosphodiesterase family member 6: ENPP6 (131202997).
  1-(1-Alkenyl)-sn-glycero-3-phosphoethanolamine => 1-(1-Alkenyl)-sn-glycero-3-phosphate. 1-(1-Alkenyl)-sn-glycero-3-phosphoethanolamine + H2O <=> 1-(1-Alkenyl)-sn-glycero-3-phosphate + Ethanolamine (R07388, EC 3.1.4.39). Catalysed by ectonucleotide pyrophosphatase/phosphodiesterase family member 2: ENPP2 (131194922); lysophospholipase D: GDPD1 (131188663), GDPD3 (131198666).
  O-1-Alk-1-enyl-2-acyl-sn-glycero-3-phosphoethanolamine <=> 1-Alkenyl-2-acylglycerol. O-1-Alk-1-enyl-2-acyl-sn-glycero-3-phosphoethanolamine + CMP <=> 1-Alkenyl-2-acylglycerol + CDP-ethanolamine (R07384, EC 2.7.8.1). Catalysed by ethanolaminephosphotransferase: SELENOI (131188981); choline/ethanolamine phosphotransferase: CEPT1 (131196028).
  O-1-Alk-1-enyl-2-acyl-sn-glycero-3-phosphoethanolamine => 2-Acyl-1-(1-alkenyl)-sn-glycero-3-phosphate. O-1-Alk-1-enyl-2-acyl-sn-glycero-3-phosphoethanolamine + H2O <=> 2-Acyl-1-(1-alkenyl)-sn-glycero-3-phosphate + Ethanolamine (R07385, EC 3.1.4.4). Catalysed by phospholipase D1/2: PLD2 (131197363), PLD1 (131201328); phospholipase D3/4: 131186712, PLD3 (131204266).
  1-Alkyl-2-acetyl-sn-glycerol => 2-Acetyl-1-alkyl-sn-glycero-3-phosphocholine. CDP-choline + 1-Alkyl-2-acetyl-sn-glycerol <=> CMP + 2-Acetyl-1-alkyl-sn-glycero-3-phosphocholine (R04321, EC 2.7.8.2). Catalysed by diacylglycerol cholinephosphotransferase: CHPT1 (131202027); choline/ethanolamine phosphotransferase: CEPT1.
  2-Acetyl-1-alkyl-sn-glycero-3-phosphocholine => 1-Organyl-2-lyso-sn-glycero-3-phosphocholine. 2-Acetyl-1-alkyl-sn-glycero-3-phosphocholine + H2O <=> 1-Organyl-2-lyso-sn-glycero-3-phosphocholine + Acetate (R04452, EC 3.1.1.47). Catalysed by platelet-activating factor acetylhydrolase: PLA2G7 (131198704), PAFAH2 (131204331); platelet-activating factor acetylhydrolase IB subunit alpha: PAFAH1B1 (131188751); platelet-activating factor acetylhydrolase IB subunit beta/gamma: PAFAH1B2 (131204013), PAFAH1B3 (131204129).
  1-Organyl-2-lyso-sn-glycero-3-phosphocholine => 2-Acetyl-1-alkyl-sn-glycero-3-phosphocholine. Acetyl-CoA + 1-Organyl-2-lyso-sn-glycero-3-phosphocholine <=> CoA + 2-Acetyl-1-alkyl-sn-glycero-3-phosphocholine (R03437, EC 2.3.1.67). Catalysed by lysophosphatidylcholine acyltransferase / lyso-PAF acetyltransferase: LPCAT2 (131184035), LPCAT1 (131195574); lysophospholipid acyltransferase: LPCAT4.
  1-Organyl-2-lyso-sn-glycero-3-phosphocholine => 1-Radyl-2-acyl-sn-glycero-3-phosphocholine. Acyl-CoA + 1-Organyl-2-lyso-sn-glycero-3-phosphocholine <=> CoA + 1-Radyl-2-acyl-sn-glycero-3-phosphocholine (R03438, EC 2.3.1.23). Catalysed by lysophosphatidylcholine acyltransferase / lyso-PAF acetyltransferase: LPCAT2, LPCAT1.
  1-Radyl-2-acyl-sn-glycero-3-phosphocholine => 1-Organyl-2-lyso-sn-glycero-3-phosphocholine. 1-Radyl-2-acyl-sn-glycero-3-phosphocholine + H2O <=> 1-Organyl-2-lyso-sn-glycero-3-phosphocholine + Carboxylate (R07387, EC 3.1.1.4). Catalysed by secretory phospholipase A2: PLA2G3, PLA2G1B, 131186925, 131187196, 131187246, 131187248, PROCA1, PLA2G12B, PLA2G12A; phospholipase B1, membrane-associated: PLB1; cytosolic phospholipase A2: PLA2G4F, 131187593, 131187594, 131187595, 131187597, 131187598, 131187600, 131187646, 131187654, 131187661, PLA2G4A; HRAS-like suppressor 3: 131186572, 131186602, 131186684, 131201985.
  2-Acyl-1-alkyl-sn-glycero-3-phosphate => 1-Alkyl-2-acylglycerol. 2-Acyl-1-alkyl-sn-glycero-3-phosphate + H2O <=> 1-Alkyl-2-acylglycerol + Orthophosphate (R04162, EC 3.1.3.4). Catalysed by phospholipid phosphatase: PLPP2 (131188359), 131190639, PLPP3 (131194295).
  1-Alkyl-2-acylglycerol => 1-Alkyl-2-acylglycerophosphoethanolamine. CDP-ethanolamine + 1-Alkyl-2-acylglycerol <=> CMP + 1-Alkyl-2-acylglycerophosphoethanolamine (R06364, EC 2.7.8.1). Catalysed by ethanolaminephosphotransferase: SELENOI; choline/ethanolamine phosphotransferase: CEPT1.
  1-Alkyl-2-acylglycerophosphoethanolamine => O-1-Alk-1-enyl-2-acyl-sn-glycero-3-phosphoethanolamine. 1-Alkyl-2-acylglycerophosphoethanolamine + 2 Ferrocytochrome b5 + Oxygen + 2 H+ <=> O-1-Alk-1-enyl-2-acyl-sn-glycero-3-phosphoethanolamine + 2 Ferricytochrome b5 + 2 H2O (R04571, EC 1.14.19.77). Catalysed by plasmanylethanolamine desaturase: 131194218.
  1-Alkyl-2-acylglycerol => 1-Radyl-2-acyl-sn-glycero-3-phosphocholine. 1-Alkyl-2-acylglycerol + CDP-choline <=> 1-Radyl-2-acyl-sn-glycero-3-phosphocholine + CMP (R07389, EC 2.7.8.2). Catalysed by diacylglycerol cholinephosphotransferase: CHPT1; choline/ethanolamine phosphotransferase: CEPT1.
  Acylglycerone phosphate => O-Alkylglycerone phosphate. Acylglycerone phosphate + Long-chain alcohol <=> O-Alkylglycerone phosphate + Long-chain acid anion (R04311, EC 2.5.1.26). Catalysed by alkyldihydroxyacetonephosphate synthase: AGPS (131201658).

## Modules complete in this genome
  Sulfoglycolipids biosynthesis, ceramide/1-alkyl-2-acylglycerol => sulfatide/seminolipid (M00067)
